# Nucleotide excision repair - Corynebacterium renale
KEGG pathway crl03420
Organism: Corynebacterium renale (Prokaryotes > Bacteria > Actinomycetota > Corynebacterium)
Genes are placed on KEGG's reference pathway by orthology. The organism may not use every step.
Class: Genetic Information Processing > Replication and repair

Genes
mfd (NCTC7448_01577): transcription-repair coupling factor [K03723; EC 5.6.2.4]
uvrA_1 (NCTC7448_00836): excinuclease ABC subunit A [K03701]
uvrA_2 (NCTC7448_01832): excinuclease ABC subunit A [K03701]
uvrB (NCTC7448_01826): excinuclease ABC subunit B [K03702]
uvrC (NCTC7448_01973): excinuclease ABC subunit C [K03703]
pcrA_1 (NCTC7448_01410): putative helicase [K03657; EC 5.6.2.4]
pcrA_2 (NCTC7448_01413): ATP-dependent DNA helicase [K03657; EC 5.6.2.4]
pcrA_3 (NCTC7448_01487): ATP-dependent DNA helicaseII [K03657; EC 5.6.2.4]
polA (NCTC7448_01820): DNA polymerase I [K02335; EC 2.7.7.7]
ligA (NCTC7448_01739): NAD-dependent DNA ligase LigA [K01972; EC 6.5.1.2]
NCTC7448_01458: DNA helicase [K10843; EC 5.6.2.4]
